One subsystem of EMBL GEMs Thiohalospira halophila DSM 15071 HL3, a genome-scale metabolic model of Thiohalospira halophila DSM 15071 HL3: 3 reactions and 1 gene.
The model file names no subsystems; reactions are grouped by the subsystem or pathway that their identifiers have in BiGG, VMH, KEGG or MetaCyc, so a group may be only a fragment of its pathway.

reaction | equation | compartment | EC | gene rule | PMID
Acetyl-CoA synthetase | Acetate + ATP + CoA => Acetyl-CoA + AMP + Diphosphate | cytosol | 6.2.1.1 | WP_093426890.1 | -
Alcohol dehydrogenase (ethanol) | Ethanol + NAD+ <=> Acetaldehyde + H+ + NADH | cytosol | 1.1.1.71 | - | -
Aldose reductase (acetol) | Acetol + H+ + NADPH => (S)-Propane-1,2-diol + NADP+ | cytosol | - | - | -

Subsystem: Pyruvate metabolism